EMBL GEMs Leptospira broomii serovar Hurstbridge str 5399: Cofactor and Prosthetic Group Biosynthesis
Organism: Leptospira broomii serovar Hurstbridge str 5399
116 reactions and 97 genes.
The model file names no subsystems; reactions are grouped by the subsystem or pathway that their identifiers have in BiGG, VMH, KEGG or MetaCyc, so a group may be only a fragment of its pathway.

1. 4-amino-4-deoxychorismate synthase, EC 2.6.1.85
   Chorismate + L-Glutamine → 4-amino-4-deoxychorismate + L-Glutamate  (cytosol)
   Genes: WP_010571378.1

2. 4-aminobenzoate synthase, EC 4.1.3.38
   4-amino-4-deoxychorismate → 4-Aminobenzoate + H+ + Pyruvate  (cytosol)
   Genes: WP_010571378.1 or WP_010571879.1

3. Dihydropteroate synthase, EC 2.5.1.15
   4-Aminobenzoate + 6-hydroxymethyl-dihydropterin pyrophosphate → Dihydropteroate + Diphosphate  (cytosol)
   Genes: WP_010571480.1

4. Dihydrofolate synthase, EC 6.3.2.17
   ATP + Dihydropteroate + L-Glutamate → ADP + 7,8-Dihydrofolate + H+ + Phosphate  (cytosol)
   Genes: WP_010570883.1

5. Dihydrofolate reductase, EC 1.5.1.3
   7,8-Dihydrofolate + H+ + NADPH ⇌ NADP+ + 5,6,7,8-Tetrahydrofolate  (cytosol)

6. 1-deoxy-D-xylulose 5-phosphate synthase, EC 2.2.1.7
   Glyceraldehyde 3-phosphate + H+ + Pyruvate → CO2 + 1-deoxy-D-xylulose 5-phosphate  (cytosol)
   Genes: WP_010569253.1

7. 1-deoxy-D-xylulose reductoisomerase, EC 1.1.1.267
   1-deoxy-D-xylulose 5-phosphate + H+ + NADPH → 2-C-methyl-D-erythritol 4-phosphate + NADP+  (cytosol)
   Genes: WP_010569247.1

8. 2-C-methyl-D-erythritol 4-phosphate cytidylyltransferase, EC 2.7.7.60
   2-C-methyl-D-erythritol 4-phosphate + CTP + H+ → 4-(cytidine 5'-diphospho)-2-C-methyl-D-erythritol + Diphosphate  (cytosol)
   Genes: WP_040911241.1

9. 4-(cytidine 5'-diphospho)-2-C-methyl-D-erythritol kinase, EC 2.7.1.148
   4-(cytidine 5'-diphospho)-2-C-methyl-D-erythritol + ATP → 2-phospho-4-(cytidine 5'-diphospho)-2-C-methyl-D-erythritol + ADP + H+  (cytosol)
   Genes: WP_010571099.1

10. 2-C-methyl-D-erythritol 2,4-cyclodiphosphate synthase, EC 4.6.1.12
   2-phospho-4-(cytidine 5'-diphospho)-2-C-methyl-D-erythritol → 2-C-methyl-D-erythritol 2,4-cyclodiphosphate + CMP  (cytosol)
   Genes: WP_010570941.1

11. 2C-methyl-D-erythritol 2,4 cyclodiphosphate dehydratase
   2-C-methyl-D-erythritol 2,4-cyclodiphosphate + NADH → 1-hydroxy-2-methyl-2-(E)-butenyl 4-diphosphate + H2O + NAD+  (cytosol)
   Genes: WP_010571887.1

12. 1-hydroxy-2-methyl-2-(E)-butenyl 4-diphosphate reductase (dmpp), EC 1.17.1.2
   H+ + 1-hydroxy-2-methyl-2-(E)-butenyl 4-diphosphate + NADH → Dimethylallyl diphosphate + H2O + NAD+  (cytosol)
   Genes: WP_010412073.1 or WP_010569730.1

13. Dimethylallyltranstransferase, EC 2.5.1.1
   Dimethylallyl diphosphate + Isopentenyl diphosphate → Geranyl diphosphate + Diphosphate  (cytosol)
   Genes: WP_010571232.1

14. Geranyltranstransferase, EC 2.5.1.10
   Geranyl diphosphate + Isopentenyl diphosphate → Farnesyl diphosphate + Diphosphate  (cytosol)
   Genes: WP_010571232.1

15. Heme O synthase, EC 2.5.1.-
   Farnesyl diphosphate + H2O + Protoheme → Heme O + Diphosphate  (cytosol)
   Genes: WP_010571686.1

16. Octaprenyl pyrophosphate synthase, EC 2.5.1.90
   Farnesyl diphosphate + 5 Isopentenyl diphosphate → All-trans-Octaprenyl diphosphate + 5 Diphosphate  (cytosol)
   Genes: WP_020987707.1

17. 1,4-dihydroxy-2-naphthoate octaprenyltransferase, EC 2.5.1.74
   1,4-Dihydroxy-2-naphthoate + H+ + All-trans-Octaprenyl diphosphate → 2-Demethylmenaquinol 8 + CO2 + Diphosphate  (cytosol)
   Genes: WP_010569657.1 and WP_010569658.1

18. S-adenosylmethione:2-demthylmenaquinole methyltransferase (menaquinone 8), EC 2.1.1.163
   2-Demethylmenaquinol 8 + S-Adenosyl-L-methionine → S-Adenosyl-L-homocysteine + H+ + Menaquinol 8  (cytosol)
   Genes: WP_010568490.1 or WP_010568788.1 or WP_010569181.1

19. Hydroxybenzoate octaprenyltransferase, EC 2.5.1.39
   4-Hydroxybenzoate + All-trans-Octaprenyl diphosphate → 3-Octaprenyl-4-hydroxybenzoate + Diphosphate  (cytosol)

20. Octaprenyl-hydroxybenzoate decarboxylase, EC 4.1.1.98
   3-Octaprenyl-4-hydroxybenzoate + H+ → 2-Octaprenylphenol + CO2  (cytosol)
   Genes: WP_010569577.1 or WP_010569658.1

21. 2-Octaprenylphenol hydroxylase
   2-Octaprenylphenol + 0.5 O2 → 2-Octaprenyl-6-hydroxyphenol  (cytosol)
   Genes: WP_010569471.1

22. Undecaprenyl diphosphate synthase, EC 2.5.1, 2.5.1.31, 2.5.1.
   Farnesyl diphosphate + 8 Isopentenyl diphosphate → 8 Diphosphate + Undecaprenyl diphosphate  (cytosol)
   Genes: WP_010569245.1

23. 1-hydroxy-2-methyl-2-(E)-butenyl 4-diphosphate reductase (ipdp), EC 1.17.1.2
   H+ + 1-hydroxy-2-methyl-2-(E)-butenyl 4-diphosphate + NADH → H2O + Isopentenyl diphosphate + NAD+  (cytosol)
   Genes: WP_010412073.1 or WP_010569730.1

24. Pyridoxine 5'-phosphate synthase
   1-deoxy-D-xylulose 5-phosphate + NAD+ + O-Phospho-4-hydroxy-L-threonine → CO2 + H+ + 2 H2O + NADH + Pyridoxine 5'-phosphate + Phosphate  (cytosol)
   Genes: WP_020986999.1 and WP_040911182.1

25. Pyridoxine 5'-phosphate oxidase, EC 1.4.3.5
   O2 + Pyridoxine 5'-phosphate → Hydrogen peroxide + Pyridoxal 5'-phosphate  (cytosol)
   Genes: WP_010569285.1

26. D-alanine transaminase
   D-Alanine + Pyridoxal 5'-phosphate → Pyridoxamine 5'-phosphate + Pyruvate  (cytosol)
   Genes: WP_010570581.1

27. Hypothetical enyme, EC 3.1.3.74
   H2O + Pyridoxamine 5'-phosphate → Phosphate + Pyridoxamine  (cytosol)

28. Pyridoxamine 5'-phosphate oxidase, EC 1.4.3.5
   H2O + O2 + Pyridoxamine 5'-phosphate → Hydrogen peroxide + Ammonium + Pyridoxal 5'-phosphate  (cytosol)
   Genes: WP_010569285.1

29. Alanine transaminase
   L-Alanine + Pyridoxal 5'-phosphate → Pyridoxamine 5'-phosphate + Pyruvate  (cytosol)
   Genes: WP_010570581.1

30. Pyridoxal 5-phosphate phosphatase, EC 3.1.3.74
   H2O + Pyridoxal 5'-phosphate → Phosphate + Pyridoxal  (cytosol)
   Genes: WP_010568371.1

31. Pyridoxal kinase, EC 2.7.1.35
   ATP + Pyridoxal → ADP + H+ + Pyridoxal 5'-phosphate  (cytosol)

32. Thiazole phosphate synthesis
   ATP + L-Cysteine + 1-deoxy-D-xylulose 5-phosphate + L-Tyrosine → 4-Methyl-5-(2-phosphoethyl)-thiazole + L-Alanine + AMP + CO2 + H+ + H2O + Diphosphate + 4-Hydroxy-benzyl alcohol  (cytosol)
   Genes: WP_010569303.1

33. Thiamine-phosphate diphosphorylase, EC 2.5.1.3
   2-Methyl-4-amino-5-hydroxymethylpyrimidine diphosphate + 4-Methyl-5-(2-phosphoethyl)-thiazole + H+ → Diphosphate + Thiamin monophosphate  (cytosol)
   Genes: WP_010569538.1 or WP_010571562.1

34. Thiamine-phosphate kinase, EC 2.7.4.16
   ATP + Thiamin monophosphate → ADP + Thiamine diphosphate  (cytosol)
   Genes: WP_040911422.1

35. Acidphosphatase, EC 3.1.3.2
   2 H2O + Thiamine diphosphate → H+ + 2 Phosphate + Thiamin  (cytosol)

36. Thiazole phosphate synthesis
   ATP + Dehydroglycine + 1-deoxy-D-xylulose 5-phosphate + H+ + IscS with bound sulfur + NADPH → 4-Methyl-5-(2-phosphoethyl)-thiazole + AMP + CO2 + 2 H2O + IscS sulfur acceptor protein + NADP+ + Diphosphate  (cytosol)
   Genes: WP_010569537.1 and WP_010569538.1 and WP_010569617.1 and WP_010571854.1

37. ISC Cysteine desulfuration
   L-Cysteine + IscS sulfur acceptor protein → L-Alanine + IscS with bound sulfur  (cytosol)
   Genes: WP_010569617.1

38. ISC [2Fe-2S] regeneration
   [2Fe-1S] desulfurated iron-sulfur cluster + IscS with bound sulfur + IscU scaffold protein → 4 H+ + IscS sulfur acceptor protein + IscU with bound [2Fe-2S] cluster  (cytosol)
   Genes: WP_010569617.1 and WP_010570786.1

39. ISC [2Fe-2S] Synthesis II
   FADH2 + 2 Fe2+ + 2 IscS with bound sulfur + IscU with bound [2Fe-2S] cluster → FAD + 6 H+ + 2 IscS sulfur acceptor protein + IscU with two bound [2Fe-2S] clusters  (cytosol)
   Genes: WP_010569617.1 and WP_010570786.1

40. ISC [4Fe-4S] Reduction
   FADH2 + 2 H+ + IscU with two bound [2Fe-2S] clusters → FAD + IscU with bound [4Fe-4S] cluster  (cytosol)
   Genes: WP_010570786.1 or (WP_010569617.1 and WP_010570786.1)

41. ISC [4Fe-4S] Transfer
   4 H+ + IscU with bound [4Fe-4S] cluster → [4Fe-4S] iron-sulfur cluster + IscU scaffold protein  (cytosol)
   Genes: WP_010569617.1 and WP_010570786.1

42. Lipoate synthase
   [4Fe-4S] iron-sulfur cluster + 2 S-Adenosyl-L-methionine + H+ + NAD+ + Octanoate (protein bound) → [2Fe-2S] iron-sulfur cluster + 2 5'-Deoxyadenosine + 2 Fe2+ + Lipoate (protein bound) + 2 L-Methionine + NADH  (cytosol)
   Genes: WP_010569602.1

43. Biotin synthase
   [2Fe-2S] iron-sulfur cluster + S-Adenosyl-L-methionine + Dethiobiotin → [2Fe-1S] desulfurated iron-sulfur cluster + Biotin + 5'-Deoxyadenosine + H+ + L-Methionine  (cytosol)

44. Biotin synthase, EC 2.8.1.6
   Dethiobiotin + 2 Sulfur ⇌ Biotin + Hydrogen sulfide  (cytosol)
   Genes: WP_010569852.1

45. 5'-deoxyadenosine nuclosidase
   5'-Deoxyadenosine + H2O → 5'-deoxyribose + Adenine  (cytosol)

46. Ferrochelatase, EC 4.99.1.1
   Fe2+ + Protoporphyrin → 2 H+ + Protoheme  (cytosol)
   Genes: WP_010568358.1

47. Sirohydrochlorin ferrochelatase, EC 4.99.1.4
   Fe2+ + Sirohydrochlorin → 3 H+ + Siroheme  (cytosol)
   Genes: WP_010568301.1 or WP_010571617.1

48. ISC [2Fe-2S] Transfer
   4 H+ + IscU with bound [2Fe-2S] cluster → [2Fe-2S] iron-sulfur cluster + IscU scaffold protein  (cytosol)
   Genes: WP_010569617.1 and WP_010570786.1

49. Gamma-glutamylcysteine synthetase, EC 6.3.2.2
   ATP + L-Cysteine + L-Glutamate → ADP + Gamma-L-Glutamyl-L-cysteine + H+ + Phosphate  (cytosol)
   Genes: WP_010569885.1

50. Glutathione synthetase, EC 6.3.2.3
   ATP + Gamma-L-Glutamyl-L-cysteine + Glycine → ADP + Reduced glutathione + H+ + Phosphate  (cytosol)

51. Glutathione oxidoreductase, EC 1.8.1.7
   Oxidized glutathione + H+ + NADPH ⇌ 2 Reduced glutathione + NADP+  (cytosol)
   Genes: WP_010569877.1

52. Glutamyl-tRNA synthetase, EC 6.1.1.24
   ATP + L-Glutamate + TRNA (Glu) → AMP + L-Glutamyl-tRNA(Glu) + Diphosphate  (cytosol)
   Genes: WP_010571639.1

53. Glutamyl-tRNA reductase, EC 1.2.1.70
   L-Glutamyl-tRNA(Glu) + H+ + NADPH → L-Glutamate 1-semialdehyde + NADP+ + TRNA (Glu)  (cytosol)

54. Glutamate-1-semialdehyde aminotransferase, EC 5.4.3.8
   L-Glutamate 1-semialdehyde ⇌ 5-Amino-4-oxopentanoate  (cytosol)
   Genes: WP_010568366.1 or WP_010570814.1 or WP_020986961.1

55. Porphobilinogen synthase, EC 4.2.1.24
   2 5-Amino-4-oxopentanoate → H+ + 2 H2O + Porphobilinogen  (cytosol)
   Genes: WP_040911126.1

56. Hydroxymethylbilane synthase, EC 4.3.1.8
   H2O + 4 Porphobilinogen → Hydroxymethylbilane + 4 Ammonium  (cytosol)
   Genes: WP_010568368.1

57. Uroporphyrinogen-III synthase, EC 4.2.1.75
   Hydroxymethylbilane → H2O + Uroporphyrinogen III  (cytosol)

58. Uroporphyrinogen methyltransferase, EC 2.1.1.107
   2 S-Adenosyl-L-methionine + Uroporphyrinogen III → 2 S-Adenosyl-L-homocysteine + Dihydrosirohydrochlorin + H+  (cytosol)
   Genes: WP_010568301.1 or WP_010571617.1

59. Sirohydrochlorin dehydrogenase (NAD), EC 1.3.1.76
   Dihydrosirohydrochlorin + NAD+ → H+ + NADH + Sirohydrochlorin  (cytosol)
   Genes: WP_010568301.1 or WP_010571617.1

60. Uroporphyrinogen decarboxylase (uroporphyrinogen III), EC 4.1.1.37
   4 H+ + Uroporphyrinogen III → 4 CO2 + Coproporphyrinogen III  (cytosol)
   Genes: WP_010568363.1

61. Coproporphyrinogen oxidase (O2 required), EC 1.3.3.3
   Coproporphyrinogen III + 2 H+ + O2 → 2 CO2 + 2 H2O + Protoporphyrinogen IX  (cytosol)
   Genes: WP_010569480.1

62. Protoporphyrinogen oxidase (aerobic), EC 1.3.3.4
   1.5 O2 + Protoporphyrinogen IX → 3 H2O + Protoporphyrin  (cytosol)
   Genes: WP_010568360.1 or WP_020987470.1

63. Oxygen Independent coproporphyrinogen-III oxidase, EC 1.3.99.22
   2 S-Adenosyl-L-methionine + Coproporphyrinogen III → 2 CO2 + 2 5'-Deoxyadenosine + 2 L-Methionine + Protoporphyrinogen IX  (cytosol)
   Genes: WP_010568362.1 or WP_010569480.1

64. O-Phospho-4-hydroxy-L-threonine:2-oxoglutarate aminotransferase, EC 2.6.1.52
   L-Glutamate + 2-Oxo-3-hydroxy-4-phosphobutanoate ⇌ 2-Oxoglutarate + O-Phospho-4-hydroxy-L-threonine  (cytosol)
   Genes: WP_010571730.1

65. S-adenosylmethione:2-demethylmenaquinone methyltransferase
   2-Demethylmenaquinone 8 + S-Adenosyl-L-methionine → S-Adenosyl-L-homocysteine + H+ + Menaquinone 8  (cytosol)
   Genes: WP_010568490.1

66. L-aspartate oxidase
   L-Aspartate + Menaquinone 8 → H+ + Iminoaspartate + Menaquinol 8  (cytosol)

67. Quinolinate synthase, EC 2.5.1.72
   Dihydroxyacetone phosphate + Iminoaspartate → 2 H2O + Phosphate + Quinolinate  (cytosol)
   Genes: WP_010570940.1

68. Nicotinate-nucleotide diphosphorylase (carboxylating), EC 2.4.2.19
   2 H+ + 5-Phospho-alpha-D-ribose 1-diphosphate + Quinolinate → CO2 + Nicotinate D-ribonucleotide + Diphosphate  (cytosol)
   Genes: WP_010570487.1

69. 4-amino-2-methyl-5-phosphomethylpyrimidine synthetase
   5-amino-1-(5-phospho-D-ribosyl)imidazole + H2O → 4-Amino-2-methyl-5-phosphomethylpyrimidine + 2 Formate + 4 H+  (cytosol)
   Genes: WP_020987261.1

70. Phosphomethylpyrimidine kinase, EC 2.7.4.7
   4-Amino-2-methyl-5-phosphomethylpyrimidine + ATP → 2-Methyl-4-amino-5-hydroxymethylpyrimidine diphosphate + ADP  (cytosol)
   Genes: WP_010571562.1

71. 4-amino-2-methyl-5-phosphomethylpyrimidine synthetase
   5-amino-1-(5-phospho-D-ribosyl)imidazole + H2O + NAD+ → 4-Amino-2-methyl-5-phosphomethylpyrimidine + 2 Formate + 3 H+ + NADH  (cytosol)
   Genes: WP_020987261.1

72. Aspartate 1-decarboxylase, EC 4.1.1.15
   L-Aspartate + H+ → Beta-Alanine + CO2  (cytosol)
   Genes: WP_010569412.1

73. Pantothenate synthase, EC 6.3.2.1
   Beta-Alanine + ATP + (R)-Pantoate → AMP + H+ + (R)-Pantothenate + Diphosphate  (cytosol)
   Genes: WP_010569990.1

74. Pantothenate kinase, EC 2.7.1.33
   ATP + (R)-Pantothenate → D-4'-Phosphopantothenate + ADP + H+  (cytosol)
   Genes: WP_010572012.1

75. Phosphopantothenate-cysteine ligase, EC 6.3.2.5
   D-4'-Phosphopantothenate + CTP + L-Cysteine → N-((R)-4-Phosphopantothenoyl)-L-cysteine + CMP + H+ + Diphosphate  (cytosol)
   Genes: WP_010571210.1 or WP_040911285.1

76. Phosphopantothenoylcysteine decarboxylase, EC 4.1.1.36
   N-((R)-4-Phosphopantothenoyl)-L-cysteine + H+ → CO2 + Pantetheine 4'-phosphate  (cytosol)
   Genes: WP_010571210.1 or WP_040911285.1

77. Pantetheine-phosphate adenylyltransferase, EC 2.7.7.3
   ATP + H+ + Pantetheine 4'-phosphate → Dephospho-CoA + Diphosphate  (cytosol)
   Genes: WP_010571661.1

78. Dephospho-CoA kinase, EC 2.7.1.24
   ATP + Dephospho-CoA → ADP + CoA + H+  (cytosol)
   Genes: WP_010570762.1

79. Cobinamide adenyltransferase, EC 2.5.1.17
   ATP + Cobinamide + H+ ⇌ Adenosyl cobinamide + Inorganic triphosphate  (cytosol)
   Genes: WP_010571823.1

80. Cob(I)alamin adenosyltransferase, EC 2.5.1.17
   ATP + Cob(I)alamin + H+ ⇌ Adenosylcobalamin + Inorganic triphosphate  (cytosol)
   Genes: WP_010571823.1

81. Cobinamide adenyltransferase
   ATP + Cobinamide + H2O → Adenosyl cobinamide + Phosphate + Diphosphate  (cytosol)
   Genes: WP_010571823.1

82. Cob(I)alamin adenosyltransferase, EC 2.5.1.17
   ATP + Cob(I)alamin + H2O → Adenosylcobalamin + Phosphate + Diphosphate  (cytosol)
   Genes: WP_010571823.1

83. 3,4-Dihydroxy-2-butanone-4-phosphate synthase, EC 4.1.99.12
   D-Ribulose 5-phosphate → 3,4-dihydroxy-2-butanone 4-phosphate + Formate + H+  (cytosol)
   Genes: WP_010569284.1

84. Riboflavin synthase, EC 2.5.1.78
   4-(1-D-Ribitylamino)-5-aminouracil + 3,4-dihydroxy-2-butanone 4-phosphate → 6,7-Dimethyl-8-(1-D-ribityl)lumazine + 2 H2O + Phosphate  (cytosol)
   Genes: WP_010568669.1 or (WP_010568669.1 and WP_010569283.1)

85. Riboflavin synthase, EC 2.5.1.9
   2 6,7-Dimethyl-8-(1-D-ribityl)lumazine → 4-(1-D-Ribitylamino)-5-aminouracil + Riboflavin  (cytosol)
   Genes: WP_010568669.1 or WP_010569283.1 or (WP_010568669.1 and WP_010569283.1)

86. Riboflavin kinase, EC 2.7.1.26
   ATP + Riboflavin → ADP + FMN + H+  (cytosol)
   Genes: WP_010570902.1

87. FMN adenylyltransferase, EC 2.7.7.2
   ATP + FMN + H+ → FAD + Diphosphate  (cytosol)
   Genes: WP_010570902.1

88. FMN reductase, EC 1.5.1.42
   FMN + H+ + NADH → Reduced FMN + NAD+  (cytosol)
   Genes: WP_020987463.1

89. Erythrose 4-phosphate dehydrogenase, EC 1.2.1.72
   D-Erythrose 4-phosphate + H2O + NAD+ ⇌ 4-Phospho-D-erythronate + 2 H+ + NADH  (cytosol)
   Genes: WP_010569400.1

90. Erythronate 4-phosphate (4per) dehydrogenase, EC 1.1.1.290
   4-Phospho-D-erythronate + NAD+ ⇌ H+ + NADH + 2-Oxo-3-hydroxy-4-phosphobutanoate  (cytosol)
   Genes: WP_020987398.1

91. GDP diphosphokinase, EC 2.7.6.5
   ATP + GDP → AMP + H+ + Guanosine 3',5'-bis(diphosphate)  (cytosol)
   Genes: WP_010570486.1

92. Guanosine-3',5'-bis(diphosphate) 3'-diphosphatase, EC 3.1.7.2
   H2O + Guanosine 3',5'-bis(diphosphate) → GDP + Diphosphate  (cytosol)
   Genes: WP_010570486.1 or WP_010571288.1

93. Glutathione hydralase (periplasmic), EC 3.4.19, 3.4.19.13
   Reduced glutathione + H2O → Cys-Gly + L-Glutamate  (periplasm)
   Genes: WP_010569886.1

94. GTP cyclohydrolase I, EC 3.5.4.16
   GTP + H2O → 2-Amino-4-hydroxy-6-(erythro-1,2,3-trihydroxypropyl)dihydropteridine triphosphate + Formate + H+  (cytosol)
   Genes: WP_010569903.1 or WP_010571440.1

95. Dihydroneopterin triphosphate pyrophosphatase, EC 3.6.1.67
   2-Amino-4-hydroxy-6-(erythro-1,2,3-trihydroxypropyl)dihydropteridine triphosphate + H2O → Dihydroneopterin monophosphate + H+ + Diphosphate  (cytosol)
   Genes: WP_010569072.1 or WP_010570509.1 or WP_040910854.1 or WP_040911610.1

96. Dihydroneopterin monophosphate dephosphorylase, EC 3.6.1.-
   Dihydroneopterin monophosphate + H2O → Dihydroneopterin + Phosphate  (cytosol)
   Genes: WP_010569072.1 or WP_040910854.1 or WP_040911610.1

97. Dihydroneopterin aldolase reversible, EC 4.1.2.25
   Dihydroneopterin ⇌ 6-hydroxymethyl dihydropterin + Glycolaldehyde  (cytosol)
   Genes: WP_010569606.1

98. 6-hydroxymethyl-dihydropterin pyrophosphokinase, EC 2.7.6.3
   6-hydroxymethyl dihydropterin + ATP → 6-hydroxymethyl-dihydropterin pyrophosphate + AMP + H+  (cytosol)
   Genes: WP_010571226.1

99. GTP cyclohydrolase II (25drapp), EC 3.5.4.25
   GTP + 3 H2O → 2,5-Diamino-6-(ribosylamino)-4-(3H)-pyrimidinone 5'-phosphate + Formate + 2 H+ + Diphosphate  (cytosol)
   Genes: WP_010569284.1

100. Diaminohydroxyphosphoribosylaminopryrimidine deaminase (25drapp), EC 3.5.4.26
   2,5-Diamino-6-(ribosylamino)-4-(3H)-pyrimidinone 5'-phosphate + H+ + H2O → 5-Amino-6-(5'-phosphoribosylamino)uracil + Ammonium  (cytosol)
   Genes: WP_040910833.1

101. 5-amino-6-(5-phosphoribosylamino)uracil reductase, EC 1.1.1.193
   5-Amino-6-(5'-phosphoribosylamino)uracil + H+ + NADPH → 5-Amino-6-(5'-phosphoribitylamino)uracil + NADP+  (cytosol)
   Genes: WP_040910833.1

102. Pyrimidine phosphatase, EC 3.1.3.-
   5-Amino-6-(5'-phosphoribitylamino)uracil + H2O → 4-(1-D-Ribitylamino)-5-aminouracil + Phosphate  (cytosol)

103. GTP diphosphokinase, EC 2.7.6.5
   ATP + GTP → AMP + Guanosine 3'-diphosphate 5'-triphosphate + H+  (cytosol)
   Genes: WP_010570486.1

104. Guanosine 3'-diphosphate 5'-triphosphate 3'-diphosphatase, EC 3.1.7.2
   Guanosine 3'-diphosphate 5'-triphosphate + H2O → GTP + Diphosphate  (cytosol)
   Genes: WP_010570486.1 or WP_010571288.1

105. Hydroxyethylthiazole kinase, EC 2.7.1.50
   4-Methyl-5-(2-hydroxyethyl)-thiazole + ATP → 4-Methyl-5-(2-phosphoethyl)-thiazole + ADP + H+  (cytosol)

106. Hydroxymethylpyrimidine kinase (ATP), EC 2.7.1.49
   4-Amino-5-hydroxymethyl-2-methylpyrimidine + ATP → 4-Amino-2-methyl-5-phosphomethylpyrimidine + ADP + H+  (cytosol)
   Genes: WP_010571562.1

107. Lipoyl(octanoyl) transferase
   H+ + Octanoyl-ACP (n-C8:0ACP) → Acyl carrier protein + Octanoate (protein bound)  (cytosol)
   Genes: WP_010569414.1

108. 3-methyl-2-oxobutanoate hydroxymethyltransferase, EC 2.1.2.11
   3-Methyl-2-oxobutanoate + H2O + 5,10-Methylenetetrahydrofolate → 2-Dehydropantoate + 5,6,7,8-Tetrahydrofolate  (cytosol)
   Genes: WP_010571225.1

109. 2-dehydropantoate 2-reductase, EC 1.1.1.169
   2-Dehydropantoate + H+ + NADPH → NADP+ + (R)-Pantoate  (cytosol)
   Genes: WP_010571599.1 or WP_010571806.1

110. NAD diphosphatase, EC 3.6.1.9
   H2O + NAD+ → AMP + 2 H+ + NMN  (cytosol)
   Genes: WP_010571340.1 or WP_040911271.1

111. Nicotinamide-nucleotide adenylyltransferase, EC 2.7.7.18
   ATP + H+ + NMN → NAD+ + Diphosphate  (cytosol)
   Genes: WP_010570661.1

112. NAD synthase (nh3), EC 6.3.1.5
   ATP + Deamino-NAD+ + Ammonium → AMP + H+ + NAD+ + Diphosphate  (cytosol)
   Genes: WP_040910911.1

113. Nmn hydrolysis, EC 3.1.3.5
   H2O + NMN → Phosphate + N Ribosylnicotinamide C11H15N2O5  (extracellular space)
   Genes: WP_010571619.1 or WP_010571739.1

114. Nicotinamidase, EC 3.5.1.19
   H2O + Nicotinamide → Nicotinate + Ammonium  (cytosol)
   Genes: WP_010568273.1

115. Ribosylnicotinamide kinase, EC 2.7.1.22
   ATP + N Ribosylnicotinamide C11H15N2O5 → ADP + H+ + NMN  (cytosol)
   Genes: WP_010569256.1

116. Tyrosine lyase, EC 4.1.99.19
   S-Adenosyl-L-methionine + NADPH + L-Tyrosine → P-Cresol + 5'-Deoxyadenosine + Dehydroglycine + H+ + L-Methionine + NADP+  (cytosol)
   Genes: WP_010569303.1